AMP biosynthesis via de novo pathway in Muribaculum intestinale

Class: Purine metabolism. Proteins placed by automatic annotation (unreviewed entries).

Sub-pathway: AMP from IMP
Step 1 of 2: adenylosuccinate synthase (EC 6.3.4.4). Genes: purA (A4V02_07805, A0A1B1SA13)
  IMP + L-aspartate + GTP = N(6)-(1,2-dicarboxyethyl)-AMP + GDP + phosphate + 2 H(+) [RHEA:15753]
Step 2 of 2: adenylosuccinate lyase (EC 4.3.2.2). Genes: A4V02_02485 (A0A1B1S7D4)
  (2S)-2-[5-amino-1-(5-phospho-beta-D-ribosyl)imidazole-4-carboxamido]succinate = 5-amino-1-(5-phospho-beta-D-ribosyl)imidazole-4-carboxamide + fumarate [RHEA:23920]
  N(6)-(1,2-dicarboxyethyl)-AMP = fumarate + AMP [RHEA:16853]
